A KEGG organism pathway
Organism: Marinobacter shengliensis (Prokaryotes > Bacteria > other Gammaproteobacteria > Marinobacter)
The steps and any description are KEGG's general ones. This genome's genes are matched to them by orthology.

Reactions:
  Urea => Urea-1-carboxylate. ATP + Urea + HCO3- <=> ADP + Orthophosphate + Urea-1-carboxylate (R00774, EC 6.3.4.6). Catalysed by urea/guanidine carboxylase: MAALD49_29950.
  Urea-1-carboxylate => CO2. Urea-1-carboxylate + H2O <=> 2 CO2 + 2 Ammonia (R00005, EC 3.5.1.54). Catalysed by allophanate hydrolase: MAALD49_29940.
  ATP + Guanidine + HCO3- <=> ADP + Orthophosphate + Carboxyguanidine (R13626, EC 6.3.4.26). Catalysed by urea/guanidine carboxylase: MAALD49_29950.

Name of this pathway: Atrazine degradation - Marinobacter shengliensis
KEGG pathway mshe00791
Class: Metabolism > Xenobiotics biodegradation and metabolism
